Pathway: Valine, leucine and isoleucine degradation - Microbacterium sediminis
KEGG pathway msed00280
Organism: Microbacterium sediminis (Prokaryotes > Bacteria > Actinomycetota > Microbacterium)
Derived from the reference map by orthology, which does not show that the pathway is active here.
Class: Metabolism > Amino acid metabolism

Reactions:
- L-Leucine <=> 4-Methyl-2-oxopentanoate. L-Leucine + 2-Oxoglutarate <=> 4-Methyl-2-oxopentanoate + L-Glutamate (R01090, EC 2.6.1.42). Catalysed by branched-chain amino acid aminotransferase: E3O41_08025.
- 4-Methyl-2-oxopentanoate + Thiamin diphosphate => 3-Methyl-1-hydroxybutyl-ThPP. 4-Methyl-2-oxopentanoate + Thiamin diphosphate <=> 3-Methyl-1-hydroxybutyl-ThPP + CO2 (R07601, EC 1.2.4.4). Catalysed by 2-oxoisovalerate dehydrogenase E1 component subunit alpha: E3O41_01030; 2-oxoisovalerate dehydrogenase E1 component subunit beta: E3O41_01035.
- 3-Methyl-1-hydroxybutyl-ThPP + Enzyme N6-(lipoyl)lysine <=> [Dihydrolipoyllysine-residue (2-methylpropanoyl)transferase] S-(3-methylbutanoyl)dihydrolipoyllysine + Thiamin diphosphate (R07602, EC 1.2.4.4). Catalysed by 2-oxoisovalerate dehydrogenase E1 component subunit alpha: E3O41_01030; 2-oxoisovalerate dehydrogenase E1 component subunit beta: E3O41_01035.
- [Dihydrolipoyllysine-residue (2-methylpropanoyl)transferase] S-(3-methylbutanoyl)dihydrolipoyllysine => 3-Methylbutanoyl-CoA + Enzyme N6-(dihydrolipoyl)lysine. 3-Methylbutanoyl-CoA + Enzyme N6-(dihydrolipoyl)lysine <=> CoA + [Dihydrolipoyllysine-residue (2-methylpropanoyl)transferase] S-(3-methylbutanoyl)dihydrolipoyllysine (R04097, EC 2.3.1.168). Catalysed by 2-oxoisovalerate dehydrogenase E2 component (dihydrolipoyl transacylase): E3O41_01040.
- Enzyme N6-(dihydrolipoyl)lysine => Enzyme N6-(lipoyl)lysine. Enzyme N6-(dihydrolipoyl)lysine + NAD+ <=> Enzyme N6-(lipoyl)lysine + NADH + H+ (R07618, EC 1.8.1.4). Catalysed by dihydrolipoyl dehydrogenase: lpdA (E3O41_05125), lpdA (E3O41_08480).
- Propanoyl-CoA => (S)-Methylmalonyl-CoA. ATP + Propanoyl-CoA + HCO3- <=> ADP + Orthophosphate + (S)-Methylmalonyl-CoA (R01859, EC 6.4.1.3). Catalysed by acetyl-CoA/propionyl-CoA/long-chain acyl-CoA carboxylase, biotin carboxylase, biotin carboxyl carrier protein: E3O41_01430, E3O41_03900; propionyl-CoA/long-chain acyl-CoA carboxylase carboxyl transferase subunit: E3O41_10360.
- 3-Methyl-2-oxobutanoic acid + Thiamin diphosphate => 2-Methyl-1-hydroxypropyl-ThPP. 3-Methyl-2-oxobutanoic acid + Thiamin diphosphate <=> 2-Methyl-1-hydroxypropyl-ThPP + CO2 (R07599, EC 1.2.4.4). Catalysed by 2-oxoisovalerate dehydrogenase E1 component subunit alpha: E3O41_01030; 2-oxoisovalerate dehydrogenase E1 component subunit beta: E3O41_01035.
- 2-Methyl-1-hydroxypropyl-ThPP + Enzyme N6-(lipoyl)lysine <=> [Dihydrolipoyllysine-residue (2-methylpropanoyl)transferase] S-(2-methylpropanoyl)dihydrolipoyllysine + Thiamin diphosphate (R07600, EC 1.2.4.4). Catalysed by 2-oxoisovalerate dehydrogenase E1 component subunit alpha: E3O41_01030; 2-oxoisovalerate dehydrogenase E1 component subunit beta: E3O41_01035.
- (S)-3-Methyl-2-oxopentanoic acid + Thiamin diphosphate => 2-Methyl-1-hydroxybutyl-ThPP. (S)-3-Methyl-2-oxopentanoic acid + Thiamin diphosphate <=> 2-Methyl-1-hydroxybutyl-ThPP + CO2 (R07603, EC 1.2.4.4). Catalysed by 2-oxoisovalerate dehydrogenase E1 component subunit alpha: E3O41_01030; 2-oxoisovalerate dehydrogenase E1 component subunit beta: E3O41_01035.
- Enzyme N6-(lipoyl)lysine + 2-Methyl-1-hydroxybutyl-ThPP => [Dihydrolipoyllysine-residue (2-methylpropanoyl)transferase] S-(2-methylbutanoyl)dihydrolipoyllysine + Thiamin diphosphate. 2-Methyl-1-hydroxybutyl-ThPP + Enzyme N6-(lipoyl)lysine <=> [Dihydrolipoyllysine-residue (2-methylpropanoyl)transferase] S-(2-methylbutanoyl)dihydrolipoyllysine + Thiamin diphosphate (R07604, EC 1.2.4.4). Catalysed by 2-oxoisovalerate dehydrogenase E1 component subunit alpha: E3O41_01030; 2-oxoisovalerate dehydrogenase E1 component subunit beta: E3O41_01035.
- [Dihydrolipoyllysine-residue (2-methylpropanoyl)transferase] S-(2-methylbutanoyl)dihydrolipoyllysine => (S)-2-Methylbutanoyl-CoA + Enzyme N6-(dihydrolipoyl)lysine. (S)-2-Methylbutanoyl-CoA + Enzyme N6-(dihydrolipoyl)lysine <=> CoA + [Dihydrolipoyllysine-residue (2-methylpropanoyl)transferase] S-(2-methylbutanoyl)dihydrolipoyllysine (R03174, EC 2.3.1.168). Catalysed by 2-oxoisovalerate dehydrogenase E2 component (dihydrolipoyl transacylase): E3O41_01040.
- 2-Methylacetoacetyl-CoA => Propanoyl-CoA + Acetyl-CoA. Propanoyl-CoA + Acetyl-CoA <=> CoA + 2-Methylacetoacetyl-CoA (R00927, EC 2.3.1.16). Catalysed by acetyl-CoA acyltransferase: E3O41_08345.
- Acetyl-CoA <=> Acetoacetyl-CoA. 2 Acetyl-CoA <=> CoA + Acetoacetyl-CoA (R00238, EC 2.3.1.16, 2.3.1.9). Catalysed by acetyl-CoA C-acetyltransferase: E3O41_08600; acetyl-CoA acyltransferase: E3O41_08345.
- [Dihydrolipoyllysine-residue (2-methylpropanoyl)transferase] S-(2-methylpropanoyl)dihydrolipoyllysine => 2-Methylpropanoyl-CoA + Enzyme N6-(dihydrolipoyl)lysine. 2-Methylpropanoyl-CoA + Enzyme N6-(dihydrolipoyl)lysine <=> CoA + [Dihydrolipoyllysine-residue (2-methylpropanoyl)transferase] S-(2-methylpropanoyl)dihydrolipoyllysine (R02662, EC 2.3.1.168). Catalysed by 2-oxoisovalerate dehydrogenase E2 component (dihydrolipoyl transacylase): E3O41_01040.
- (S)-3-Hydroxyisobutyrate <=> (S)-Methylmalonate semialdehyde. (S)-3-Hydroxyisobutyrate + NAD+ <=> (S)-Methylmalonate semialdehyde + NADH + H+ (R05066, EC 1.1.1.31). Catalysed by 3-hydroxyisobutyrate dehydrogenase: E3O41_10705.
- Acetoacetate <=> Acetoacetyl-CoA. Succinyl-CoA + Acetoacetate <=> Succinate + Acetoacetyl-CoA (R00410, EC 2.8.3.5). Catalysed by 3-oxoacid CoA-transferase: E3O41_00725; 3-oxoacid CoA-transferase subunit A: E3O41_08610; 3-oxoacid CoA-transferase subunit B: E3O41_08605.
- L-Valine <=> 3-Methyl-2-oxobutanoic acid. L-Valine + 2-Oxoglutarate <=> 3-Methyl-2-oxobutanoic acid + L-Glutamate (R01214, EC 2.6.1.42). Catalysed by branched-chain amino acid aminotransferase: E3O41_08025.
- L-Isoleucine <=> (S)-3-Methyl-2-oxopentanoic acid. L-Isoleucine + 2-Oxoglutarate <=> (S)-3-Methyl-2-oxopentanoic acid + L-Glutamate (R02199, EC 2.6.1.42). Catalysed by branched-chain amino acid aminotransferase: E3O41_08025.
- L-3-Aminoisobutanoate <=> (S)-Methylmalonate semialdehyde. L-3-Aminoisobutanoate + 2-Oxoglutarate <=> (S)-Methylmalonate semialdehyde + L-Glutamate (R04188, EC 2.6.1.22). Catalysed by 4-aminobutyrate aminotransferase / (S)-3-amino-2-methylpropionate transaminase / 5-aminovalerate transaminase: gabT (E3O41_10680).
